Chromatin organisation > post-translational histone modification > histone deacetylation > HD2 histone deacetylase
Anthoceros agrestis, MapMan bin assignment (PLAZA 5.0)

Identifier: 12.3.2.2
Parent bin: Chromatin organisation > post-translational histone modification > histone deacetylation

Genes assigned to this bin (1):
- AagrBONN_evm.TU.Sc2ySwM_368.3222
